MapMan bin: Amino acid metabolism > biosynthesis > aspartate family > aspartate-derived amino acids > threonine > threonine synthase
Species: Oryza alta
Database: MapMan bin assignment (PLAZA 5.0)
Identifier: 4.1.2.2.7.1
Parent bin: Amino acid metabolism > biosynthesis > aspartate family > aspartate-derived amino acids > threonine

Genes assigned to this bin (4):
GWHGAZTO084973, GWHGAZTO036029, GWHGAZTO056883, GWHGAZTO004523
